# Glycerolipid metabolism - Candidatus Electrothrix scaldis
KEGG pathway esd00561
Organism: Candidatus Electrothrix scaldis (Prokaryotes > Bacteria > Thermodesulfobacteriota > Electrothrix)
Projected from a reference pathway through KEGG orthologs, so not all of it need apply to this organism.
Class: Metabolism > Lipid metabolism

## Reactions
1-Acyl-sn-glycerol 3-phosphate => Phosphatidate. Phosphatidate + CoA <=> 1-Acyl-sn-glycerol 3-phosphate + Acyl-CoA (R02241, EC 2.3.1.51). Catalysed by 1-acyl-sn-glycerol-3-phosphate acyltransferase: SD837_04885.
Acyl phosphate + sn-Glycerol 3-phosphate => 1-Acyl-sn-glycerol 3-phosphate. Acyl phosphate + sn-Glycerol 3-phosphate <=> 1-Acyl-sn-glycerol 3-phosphate + Orthophosphate (R12241, EC 2.3.1.275). Catalysed by acyl phosphate:glycerol-3-phosphate acyltransferase: plsY (SD837_00660).
1,2-Diacyl-sn-glycerol => Phosphatidate. ATP + 1,2-Diacyl-sn-glycerol <=> ADP + Phosphatidate (R02240, EC 2.7.1.107). Catalysed by diacylglycerol kinase (ATP): SD837_20005.
Glycerol <=> D-Glyceraldehyde. Glycerol + NADP+ <=> D-Glyceraldehyde + NADPH + H+ (R01041, EC 1.1.1.2). Catalysed by alcohol dehydrogenase (NADP+): SD837_18400.
Acyl-[acyl-carrier protein] => Acyl phosphate. Acyl-[acyl-carrier protein] + Orthophosphate <=> Acyl phosphate + Acyl-carrier protein (R12240, EC 2.3.1.274). Catalysed by phosphate acyltransferase: plsX (SD837_03670).
